PlantSEED subsystem: Plastoquinone biosynthesis

Organism: Chlamydomonas reinhardtii. PlantSEED functional roles with their genes and reactions; genes were assigned by protein similarity to curated Arabidopsis enzymes.

Aspartate aminotransferase (EC 2.6.1.1)
  genes: Cre09.g387726.t1.1, Cre06.g257950.t1.2, Cre02.g097900.t1.2, Cre02.g147302.t1.1
  2-Oxoglutarate + L-Tyrosine <=> L-Glutamate + p-hydroxyphenylpyruvate
  2-Oxoglutarate + L-Phenylalanine <=> L-Glutamate + Phenylpyruvate
  2-Oxoglutarate + L-Aspartate <=> L-Glutamate + Oxaloacetate
Histidinol-phosphate aminotransferase (EC 2.6.1.9)
  genes: Cre16.g672385.t1.1
  2-Oxoglutarate + L-histidinol-phosphate <=> L-Glutamate + imidazole acetol-phosphate
  2-Oxoglutarate + L-Tyrosine <=> L-Glutamate + p-hydroxyphenylpyruvate
4-hydroxyphenylpyruvate dioxygenase (EC 1.13.11.27)
  genes: Cre09.g398993.t1.1, Cre09.g399030.t1.1
  O2 + p-hydroxyphenylpyruvate => CO2 + Homogentisate
Homogentisate solanesyltransferase (EC 2.5.-)
  genes: Cre06.g283750.t1.2
  H+ + Homogentisate + Solanesyl diphosphate => CO2 + PPi + 2-Methyl-6-solanyl-1,4-benzoquinol
2-methyl-6-solanyl-1,4-benzoquinone methyltransferase, eukaryotic type
  genes: Cre14.g625450.t1.2
  S-Adenosyl-L-methionine + 2-Methyl-6-solanyl-1,4-benzoquinol <=> S-Adenosyl-homocysteine + H+ + Plastoquinol-9
Solanesyl diphosphate synthase (EC 2.5.1.85)
  genes: Cre13.g565650.t1.2, Cre12.g511700.t1.2
  Isopentenyldiphosphate + pendp => PPi + all-trans-Hexaprenyl diphosphate
  Isopentenyldiphosphate + Geranylgeranyl diphosphate => PPi + pendp
  Isopentenyldiphosphate + Solanesyl diphosphate => PPi + all trans Decaprenyl diphosphate
  Isopentenyldiphosphate + Farnesylfarnesylgeraniol => PPi + Solanesyl diphosphate
  Isopentenyldiphosphate + Farnesyldiphosphate => PPi + Geranylgeranyl diphosphate
  Isopentenyldiphosphate + all-trans-Heptaprenyl diphosphate => PPi + Farnesylfarnesylgeraniol
  Isopentenyldiphosphate + all-trans-Hexaprenyl diphosphate => PPi + all-trans-Heptaprenyl diphosphate

Class: Cofactors

MetaCyc pathways covered: plastoquinol-9 biosynthesis I; 4-hydroxyphenylpyruvate biosynthesis